# Ubiquinone and other terpenoid-quinone biosynthesis - Sulfurisphaera javensis
KEGG pathway sjv00130
Organism: Sulfurisphaera javensis (Prokaryotes > Archaea > Thermoproteota > Sulfurisphaera)
Derived from the reference map by orthology, which does not show that the pathway is active here.
Only part of this genome's gene assignments is listed here.
Class: Metabolism > Metabolism of cofactors and vitamins

## Reactions
4-Hydroxybenzoate + all-trans-Polyprenyl diphosphate => 4-Hydroxy-3-polyprenylbenzoate. all-trans-Polyprenyl diphosphate + 4-Hydroxybenzoate <=> 4-Hydroxy-3-polyprenylbenzoate + Diphosphate (R05000, EC 2.5.1.39). Catalysed by 4-hydroxybenzoate polyprenyltransferase: ubiA (SJAV_05440).
Phylloquinone => Phylloquinol. Phylloquinone + NADH + H+ <=> Phylloquinol + NAD+ (R03816, EC 1.6.5.2). Catalysed by NAD(P)H dehydrogenase (quinone): wrbA (SJAV_08830).
Menaquinone => Menaquinol. Menaquinone + H+ + NADH <=> Menaquinol + NAD+ (R02964, EC 1.6.5.2). Catalysed by NAD(P)H dehydrogenase (quinone): wrbA.
